Other glycan degradation - Stenotrophomonas pavanii
KEGG pathway spaq00511
Organism: Stenotrophomonas pavanii (Prokaryotes > Bacteria > other Gammaproteobacteria > Stenotrophomonas)
The steps and any description are KEGG's general ones. This genome's genes are matched to them by orthology.
Only part of this genome's gene assignments is listed here.
Class: Metabolism > Glycan biosynthesis and metabolism

Genes:
- STNY_R36400: family 20 glycosylhydrolase [K12373; EC 3.2.1.52]
